Organism: Helicobacter marmotae. Proteins placed by automatic annotation (unreviewed entries).

Sub-pathway: IMP from 5-formamido-1-(5-phospho-D-ribosyl)imidazole-4-carboxamide
Step 1 of 1: IMP cyclohydrolase (EC 3.5.4.10); phosphoribosylaminoimidazolecarboxamide formyltransferase (EC 2.1.2.3). Genes: purH (CQA63_08370, A0A3D8I2R2)
  IMP + H2O = 5-formamido-1-(5-phospho-D-ribosyl)imidazole-4-carboxamide [RHEA:18445]
  (6R)-10-formyltetrahydrofolate + 5-amino-1-(5-phospho-beta-D-ribosyl)imidazole-4-carboxamide = 5-formamido-1-(5-phospho-D-ribosyl)imidazole-4-carboxamide + (6S)-5,6,7,8-tetrahydrofolate [RHEA:22192]

Sub-pathway: N(1)-(5-phospho-D-ribosyl)glycinamide from 5-phospho-alpha-D-ribose 1-diphosphate
Step 1 of 2: amidophosphoribosyltransferase (EC 2.4.2.14). Genes: purF (CQA63_08400, A0A3D8I1K5)
  5-phospho-beta-D-ribosylamine + L-glutamate + diphosphate = 5-phospho-alpha-D-ribose 1-diphosphate + L-glutamine + H2O [RHEA:14905]
Step 2 of 2: phosphoribosylamine--glycine ligase (EC 6.3.4.13). Genes: purD (CQA63_06560, A0A3D8I324)
  5-phospho-beta-D-ribosylamine + glycine + ATP = N(1)-(5-phospho-beta-D-ribosyl)glycinamide + ADP + phosphate + H(+) [RHEA:17453]

Sub-pathway: N(2)-formyl-N(1)-(5-phospho-D-ribosyl)glycinamide from N(1)-(5-phospho-D-ribosyl)glycinamide (10-formyl THF route)
Step 1 of 1: phosphoribosylglycinamide formyltransferase 1 (EC 2.1.2.2). Genes: purN (CQA63_05115, A0A3D8I3T5)
  N(1)-(5-phospho-beta-D-ribosyl)glycinamide + (6R)-10-formyltetrahydrofolate = N(2)-formyl-N(1)-(5-phospho-beta-D-ribosyl)glycinamide + (6S)-5,6,7,8-tetrahydrofolate + H(+) [RHEA:15053]

Sub-pathway: 5-amino-1-(5-phospho-D-ribosyl)imidazole from N(2)-formyl-N(1)-(5-phospho-D-ribosyl)glycinamide
Step 1 of 2: phosphoribosylformylglycinamidine synthase (EC 6.3.5.3). Genes: purL (CQA63_04445, A0A3D8I4D7), purS (CQA63_02380, A0A3D8I5K0)
  N(2)-formyl-N(1)-(5-phospho-beta-D-ribosyl)glycinamide + L-glutamine + ATP + H2O = 2-formamido-N(1)-(5-O-phospho-beta-D-ribosyl)acetamidine + L-glutamate + ADP + phosphate + H(+) [RHEA:17129]
Step 1 of 2: phosphoribosylformylglycinamidine synthase (EC 6.3.5.3); glutaminase (EC 3.5.1.2). Genes: purQ (CQA63_02375, A0A3D8I5K4)
  N(2)-formyl-N(1)-(5-phospho-beta-D-ribosyl)glycinamide + L-glutamine + ATP + H2O = 2-formamido-N(1)-(5-O-phospho-beta-D-ribosyl)acetamidine + L-glutamate + ADP + phosphate + H(+) [RHEA:17129]
  L-glutamine + H2O = L-glutamate + NH4(+) [RHEA:15889]
Step 2 of 2: phosphoribosylformylglycinamidine cyclo-ligase (EC 6.3.3.1). Genes: purM (CQA63_03265, A0A3D8I535)
  2-formamido-N(1)-(5-O-phospho-beta-D-ribosyl)acetamidine + ATP = 5-amino-1-(5-phospho-beta-D-ribosyl)imidazole + ADP + phosphate + H(+) [RHEA:23032]

Sub-pathway: 5-amino-1-(5-phospho-D-ribosyl)imidazole-4-carboxylate from 5-amino-1-(5-phospho-D-ribosyl)imidazole (N5-CAIR route)
Step 2 of 2: 5-(carboxyamino)imidazole ribonucleotide mutase (EC 5.4.99.18). Genes: purE (CQA63_08750, A0A3D8I1D3)
  5-carboxyamino-1-(5-phospho-D-ribosyl)imidazole + H(+) = 5-amino-1-(5-phospho-D-ribosyl)imidazole-4-carboxylate [RHEA:13193]

Sub-pathway: 5-amino-1-(5-phospho-D-ribosyl)imidazole-4-carboxamide from 5-amino-1-(5-phospho-D-ribosyl)imidazole-4-carboxylate
Step 1 of 2: phosphoribosylaminoimidazolesuccinocarboxamide synthase (EC 6.3.2.6). Genes: purC (CQA63_02385, A0A3D8I6Q6)
  5-amino-1-(5-phospho-D-ribosyl)imidazole-4-carboxylate + L-aspartate + ATP = (2S)-2-[5-amino-1-(5-phospho-beta-D-ribosyl)imidazole-4-carboxamido]succinate + ADP + phosphate + 2 H(+) [RHEA:22628]
Step 2 of 2: adenylosuccinate lyase (EC 4.3.2.2). Genes: CQA63_00460 (A0A3D8I7N0)
  N(6)-(1,2-dicarboxyethyl)-AMP = fumarate + AMP [RHEA:16853]
  (2S)-2-[5-amino-1-(5-phospho-beta-D-ribosyl)imidazole-4-carboxamido]succinate = 5-amino-1-(5-phospho-beta-D-ribosyl)imidazole-4-carboxamide + fumarate [RHEA:23920]

Sub-pathway: formate from 10-formyl-5,6,7,8-tetrahydrofolate
Step 1 of 1: formyltetrahydrofolate deformylase (EC 3.5.1.10). Genes: purU (CQA63_07840, A0A3D8I3S4)
  (6R)-10-formyltetrahydrofolate + H2O = (6S)-5,6,7,8-tetrahydrofolate + formate + H(+) [RHEA:19833]

Pathway: IMP biosynthesis via de novo pathway (purine metabolism) in Helicobacter marmotae.
